Organism: Amborella trichopoda
Source: MapMan bin assignment (PLAZA 5.0)

Genes assigned to this bin (3):
- ATR0317G121
- ATR0665G665
- ATR0767G126

MapMan bin: Solute transport > carrier-mediated transport > MFS superfamily > organic phosphate/glycerol-3-phosphate permease (G3P)
Identifier: 24.2.2.8
Parent bin: Solute transport > carrier-mediated transport > MFS superfamily
